# Protein biosynthesis > mRNA quality control > Exon Junction complex (EJC) > peripheral components > component PYM

Organism: Brachypodium distachyon
Source: MapMan bin assignment (PLAZA 5.0)

Genes assigned to this bin (1):
- LOC100837845 (partner of Y14 and mago)

Identifier: 17.3.1.2.3
Parent bin: Protein biosynthesis > mRNA quality control > Exon Junction complex (EJC) > peripheral components
